A KEGG organism pathway
Organism: Lederbergia lenta (Prokaryotes > Bacteria > Bacilli > Lederbergia)
Genes are placed on KEGG's reference pathway by orthology. The organism may not use every step.

## Reaction sequence 1
1) D-Galactose <=> alpha-D-Galactose (R10619, EC 5.1.3.3). Catalysed by aldose 1-epimerase: mro_1 (NCTC4824_03654), mro_2 (NCTC4824_03659).
2) alpha-D-Galactose => alpha-D-Galactose 1-phosphate. ATP + alpha-D-Galactose <=> ADP + alpha-D-Galactose 1-phosphate (R01092, EC 2.7.1.6). Catalysed by galactokinase: galK (NCTC4824_03604).
3) alpha-D-Galactose 1-phosphate + UDP-glucose <=> UDP-alpha-D-galactose + D-Glucose 1-phosphate. UDP-glucose + alpha-D-Galactose 1-phosphate <=> D-Glucose 1-phosphate + UDP-alpha-D-galactose (R00955, EC 2.7.7.12). Catalysed by UDPglucose--hexose-1-phosphate uridylyltransferase: NCTC4824_02157, galT (NCTC4824_03602).
4) UDP-alpha-D-galactose <=> UDP-glucose. UDP-glucose <=> UDP-alpha-D-galactose (R00291, EC 5.1.3.2). Catalysed by UDP-glucose 4-epimerase: galE_1 (NCTC4824_01831), galE_2 (NCTC4824_03603).

## Further reactions
* D-Galactonate => 2-Dehydro-3-deoxy-D-galactonate. D-Galactonate <=> 2-Dehydro-3-deoxy-D-galactonate + H2O (R03033, EC 4.2.1.6). Catalysed by galactonate dehydratase: dgoA_2 (NCTC4824_02458).
* D-Tagatose 6-phosphate <=> D-Tagatose 1,6-bisphosphate. D-Tagatose 6-phosphate + ATP <=> D-Tagatose 1,6-bisphosphate + ADP (R03236, EC 2.7.1.11, 2.7.1.144). Catalysed by 6-phosphofructokinase 1: pfkA (NCTC4824_01393); tagatose 6-phosphate kinase: lacC (NCTC4824_03989).
* D-Tagatose 1,6-bisphosphate <=> Glycerone phosphate + D-Glyceraldehyde 3-phosphate (R01069, EC 4.1.2.40). Catalysed by tagatose 1,6-diphosphate aldolase GatY/KbaY: gatY (NCTC4824_03990).
* D-Tagatose 6-phosphate <=> D-Tagatose 1,6-bisphosphate. CTP + D-Tagatose 6-phosphate <=> CDP + D-Tagatose 1,6-bisphosphate (R03237, EC 2.7.1.11). Catalysed by 6-phosphofructokinase 1: pfkA.
* D-Tagatose 6-phosphate <=> D-Tagatose 1,6-bisphosphate. UTP + D-Tagatose 6-phosphate <=> UDP + D-Tagatose 1,6-bisphosphate (R03238, EC 2.7.1.11). Catalysed by 6-phosphofructokinase 1: pfkA.
* D-Tagatose 6-phosphate <=> D-Tagatose 1,6-bisphosphate. ITP + D-Tagatose 6-phosphate <=> IDP + D-Tagatose 1,6-bisphosphate (R03239, EC 2.7.1.11). Catalysed by 6-phosphofructokinase 1: pfkA.
* D-Galactose <=> D-Tagatose (R13545, EC 5.3.1.4). Catalysed by L-arabinose isomerase: araA (NCTC4824_03645).
* Lactose => alpha-D-Glucose + D-Galactose. Lactose + H2O <=> alpha-D-Glucose + D-Galactose (R01678, EC 3.2.1.23). Catalysed by beta-galactosidase: lacZ_1 (NCTC4824_01176), uidA_2 (NCTC4824_02461), lacZ_2 (NCTC4824_03595), lacZ_3 (NCTC4824_03620), lacZ_4 (NCTC4824_03624).
* alpha-D-Glucose <=> alpha-D-Glucose 6-phosphate. ATP + alpha-D-Glucose <=> ADP + alpha-D-Glucose 6-phosphate (R01786, EC 2.7.1.2). Catalysed by glucokinase: glcK_1 (NCTC4824_01710), glcK_2 (NCTC4824_03988).
* Galactan => D-Galactose. Galactan + H2O <=> D-Galactose + Galactan (R01105, EC 3.2.1.23). Catalysed by beta-galactosidase: lacZ_1, uidA_2, lacZ_2, lacZ_3, lacZ_4; beta-galactosidase: bgaC (NCTC4824_01237), ganA (NCTC4824_03715).
* alpha-D-Galactosyl-(1->3)-1D-myo-inositol <=> D-Galactose + myo-Inositol. alpha-D-Galactosyl-(1->3)-1D-myo-inositol + H2O <=> myo-Inositol + D-Galactose (R01194, EC 3.2.1.22). Catalysed by alpha-galactosidase: melA_1 (NCTC4824_03506).
* Raffinose => Sucrose. Raffinose + H2O <=> D-Galactose + Sucrose (R01103, EC 3.2.1.22). Catalysed by alpha-galactosidase: melA_1.
* Sucrose => D-Glucose + D-Fructose. Sucrose + H2O <=> D-Fructose + D-Glucose (R00801, EC 3.2.1.20, 3.2.1.26). Catalysed by alpha-glucosidase: malL (NCTC4824_00314); beta-fructofuranosidase: sacA (NCTC4824_03955).
* Raffinose => Melibiose. Raffinose + H2O <=> Melibiose + D-Fructose (R02410, EC 3.2.1.26). Catalysed by beta-fructofuranosidase: sacA.
* Melibiose => D-Galactose + D-Glucose. Melibiose + H2O <=> D-Galactose + D-Glucose (R01101, EC 3.2.1.22). Catalysed by alpha-galactosidase: melA_1.
* Stachyose => D-Galactose + Raffinose. Stachyose + H2O <=> Raffinose + D-Galactose (R03634, EC 3.2.1.22). Catalysed by alpha-galactosidase: melA_1.
* Stachyose => D-Gal alpha 1->6D-Gal alpha 1->6D-Glucose. Stachyose + H2O <=> D-Gal alpha 1->6D-Gal alpha 1->6D-Glucose + D-Fructose (R03635, EC 3.2.1.26). Catalysed by beta-fructofuranosidase: sacA.
* D-Gal alpha 1->6D-Gal alpha 1->6D-Glucose => Melibiose + D-Galactose. D-Gal alpha 1->6D-Gal alpha 1->6D-Glucose + H2O <=> D-Galactose + Melibiose (R05549, EC 3.2.1.22). Catalysed by alpha-galactosidase: melA_1.
* D-Glucose 1-phosphate <=> UDP-glucose. UTP + D-Glucose 1-phosphate <=> Diphosphate + UDP-glucose (R00289, EC 2.7.7.9). Catalysed by UTP--glucose-1-phosphate uridylyltransferase: gtaB (NCTC4824_01824).
* D-Glucose 1-phosphate <=> alpha-D-Glucose 6-phosphate (R00959, EC 5.4.2.2). Catalysed by phosphoglucomutase: pgcA (NCTC4824_03660).
* 3-beta-D-Galactosyl-sn-glycerol <=> Glycerol + D-Galactose. 3-beta-D-Galactosyl-sn-glycerol + H2O <=> D-Galactose + Glycerol (R01104, EC 3.2.1.22). Catalysed by alpha-galactosidase: melA_1.
* Epimelibiose <=> D-Mannose + D-Galactose. Epimelibiose + H2O <=> D-Mannose + D-Galactose (R01329, EC 3.2.1.22). Catalysed by alpha-galactosidase: melA_1.
* Melibiitol <=> D-Sorbitol + D-Galactose. Melibiitol + H2O <=> D-Sorbitol + D-Galactose (R02926, EC 3.2.1.22). Catalysed by alpha-galactosidase: melA_1.
* D-Galactosamine 6-phosphate => D-Tagatose 6-phosphate. D-Galactosamine 6-phosphate + H2O <=> D-Tagatose 6-phosphate + Ammonia (R08365, EC 3.5.99.-). Catalysed by D-galactosamine 6-phosphate deaminase/isomerase: agaS (NCTC4824_03991).

The pathway described above: Galactose metabolism - Lederbergia lenta
KEGG pathway blen00052
Class: Metabolism > Carbohydrate metabolism

## Modules complete in this genome
* Galactose degradation, Leloir pathway, galactose => alpha-D-glucose-1P (M00632)
* UDP-Gal biosynthesis, Gal => UDP-Gal (M00554)
